Multi-process regulation > circadian clock system > evening element regulation > Evening Complex (EC) > component ELF3
Hordeum vulgare, MapMan bin assignment (PLAZA 5.0)

Identifier: 27.1.6.3.2
Parent bin: Multi-process regulation > circadian clock system > evening element regulation > Evening Complex (EC)

Genes assigned to this bin (1):
- Horvu_MOREX_1H01G617500
